# Ribosome - Vulcanisaeta moutnovskia
KEGG pathway vmo03010
Organism: Vulcanisaeta moutnovskia (Prokaryotes > Archaea > Thermoproteota > Vulcanisaeta)
Projected from a reference pathway through KEGG orthologs, so not all of it need apply to this organism.
Class: Genetic Information Processing > Translation

Genes:
  VMUT_R0031: 16S ribosomal RNA [K01977]
  VMUT_R0030: 23S ribosomal RNA [K01980]
  VMUT_R0019: 5S ribosomal RNA [K01985]
  VMUT_0093: 30S ribosomal protein S4E, central domain-containing protein [K02987]
  VMUT_0365: 30S ribosomal protein S6e [K02991]
  VMUT_0751: 30S ribosomal protein S8e [K02995]
  VMUT_0303: 30S ribosomal protein S17e [K02962]
  VMUT_0462: 30S ribosomal protein S19e [K02966]
  VMUT_1129: 30S ribosomal protein S24e [K02974]
  VMUT_1669: 30S ribosomal protein S25e [K02975]
  VMUT_0237: 30S ribosomal protein S26E [K02976]
  VMUT_0469: 30S ribosomal protein S27E [K02978]
  VMUT_0716: Ribosomal protein S27a [K02977]
  VMUT_0758: 30S ribosomal protein S28e [K02979]
  VMUT_1189: hypothetical protein [K02983]
  VMUT_1580: 30S ribosomal protein S2 [K02967]
  VMUT_1272: 30S ribosomal protein S3 [K02982]
  VMUT_1695: 30S ribosomal protein S4 [K02986]
  VMUT_1760: 30S ribosomal protein S5P [K02988]
  VMUT_0653: 30S ribosomal protein S7P [K02992]
  VMUT_0755: 30S ribosomal protein S8 [K02994]
  VMUT_0963: 30S ribosomal protein S9P [K02996]
  VMUT_1550: 30S ribosomal protein S10 [K02946]
  VMUT_0858: 30S ribosomal protein S11P [K02948]
  VMUT_2063: 30S ribosomal protein S12P [K02950]
  VMUT_0263: 30S ribosomal protein S13P [K02952]
  VMUT_1978: 30S ribosomal protein S14P [K02954]
  VMUT_0386: 30S ribosomal protein S15P [K02956]
  VMUT_2139: 30S ribosomal protein S17P [K02961]
  VMUT_0760: 30S ribosomal protein S19 [K02965]
  VMUT_1767: 50S ribosomal protein L4P [K02930]
  VMUT_0759: 50S ribosomal protein L7Ae/L30e/S12e/Gadd45 [K02936]
  VMUT_0896: 50S ribosomal protein L10e/L16 [K02866]
  VMUT_1748: 50S ribosomal protein L13E [K02873]
  VMUT_0855: 50S ribosomal protein L14 [K02875]
  VMUT_0449: 50S ribosomal protein L15e [K02877]
  VMUT_0965: 50S ribosomal protein L15 [K02883]
  VMUT_0912: ribosomal protein LX [K02944]
  VMUT_0611: 50S ribosomal protein L19e [K02885]
  VMUT_1217: 50S ribosomal protein L21e [K02889]
  VMUT_0687: 50S ribosomal protein L24E [K02896]
  VMUT_2061: 50S ribosomal protein L7Ae/L30e/S12e/Gadd45 [K02908]
  VMUT_0882: Ribosomal protein L31e [K02910]
  VMUT_1575: 50S ribosomal protein L34e [K02915]
  VMUT_1732: 50S ribosomal protein L35Ae [K02917]
  VMUT_0767: 50S ribosomal protein L37e [K02922]
  VMUT_1797: 50S ribosomal protein L37Ae [K02921]
  VMUT_2243: 50S ribosomal protein L38 [K02923]
  VMUT_0460: 50S ribosomal protein L39e [K02924]
  VMUT_0745: 50S ribosomal protein L40e [K02927]
  VMUT_0468: 50S ribosomal protein L44E [K02929]
  VMUT_0906: 50S ribosomal protein L1 [K02863]
  VMUT_2225: 50S ribosomal protein L2 [K02886]
  VMUT_1766: 50S ribosomal protein L3P [K02906]
  VMUT_1348: 50S ribosomal protein L5 [K02931]
  VMUT_2124: 50S ribosomal protein L6P [K02933]
  VMUT_0905: 50S ribosomal protein L10 [K02864]
  VMUT_0907: 50S ribosomal protein L11 [K02867]
  VMUT_0583: ribosomal protein 60S [K02869]
  VMUT_0964: 50S ribosomal protein L13 [K02871]
  VMUT_0343: 50S ribosomal protein L14P [K02874]
  VMUT_1762: 50S ribosomal protein L15P [K02876]
  VMUT_0612: 50S ribosomal protein L18P [K02881]
  VMUT_1211: 50S ribosomal protein L22 [K02890]
  VMUT_1768: 50S ribosomal protein L23 [K02892]
  VMUT_0092: 50S ribosomal protein L24 [K02895]
  VMUT_1271: 50S ribosomal protein L29 [K02904]
  VMUT_1761: 50S ribosomal protein L30P [K02907]
